Organism: Bos taurus

Inferred computationally, by protein orthology, from the curated human pathway; names of forms and residue numbers follow that pathway's proteins.

Steps, following the curated links (steps without a link are placed after those that make their inputs):

Step 1: SMURF1/2 are recruited to the DVL2:PARD6A complex
Equation: SMURF [cytosol] + PARD6A:pp-DVL2 [cytosol] -> PARD6A:pp-DVL2:SMURF [plasma membrane]
Where:
  SMURF = any of SMURF2, SMURF1
  PARD6A:pp-DVL2 = complex of pp-DVL2, PARD6A
  pp-DVL2: with 2 x phosphorylated residue
  PARD6A:pp-DVL2:SMURF = complex of SMURF, PARD6A:pp-DVL2
Evidence (PubMed): 19379695, 9674432
Leads to: step 2

Step 2: SMURF1/2 ubiquitinates PRICKLE1
Equation: PRICKLE1 + ubiquitin -> PRICKLE1 {ubiquitinylated lysine}
Compartment: cytosol
Enzyme or catalyst: PARD6A:pp-DVL2:SMURF [plasma membrane], ubiquitin protein ligase activity (active unit: SMURF) (EC 2.3.2.-)
Where:
  ubiquitin = any of UBB(1-76), UBA52(1-76), RPS27A(1-76), UBC(1-76)
Evidence (PubMed): 19379695, 15937478
Leads to: step 3

Step 3: PRICKLE1 is degraded by the proteasome
Inputs: PRICKLE1 {ubiquitinylated lysine}
Compartment: cytosol
Enzyme or catalyst: 26S proteasome, endopeptidase activity
Where:
  26S proteasome = complex of 20S core particle, 19S regulatory particle
  20S core particle = complex of 2 b20S CP outer ring, 2 20S CP inner ring
  b20S CP outer ring = complex of bPSMA3, bPSMA6, bPSMA1, bPSMA4, bPSMA7, bPSMA2, bPSMA5
  20S CP inner ring = complex of PSMB7(44-277), bPSMB6, bPSMB5, bPSMB2, bPSMB3, bPSMB4, PSMB1(29-241)
  19S regulatory particle = complex of 19S RP base, 19S RP lid
  19S RP base = complex of PSMD1, bADRM1, PSMC3:PSMC6, PSMC2:PSMC1:PSMD2, bPSMC4:bPSMC5
  PSMC3:PSMC6 = complex of PSMC3, PSMC6
  PSMC2:PSMC1:PSMD2 = complex of PSMC2:PSMC1, bPSMD2
  PSMC2:PSMC1 = complex of PSMC2, PSMC1
  bPSMC4:bPSMC5 = complex of bPSMC4, bPSMC5
  19S RP lid = complex of PSMD8, 19S RP lid particle 2
  19S RP lid particle 2 = complex of 19S RP Lid Module 1, 19S RP lid particle 3
  19S RP Lid Module 1 = complex of bPSMD11, PSMD7:PSMD12:PSMD13:PSMD14
  PSMD7:PSMD12:PSMD13:PSMD14 = complex of bPSMD14, PSMD7, bPSMD13, bPSMD12
  19S RP lid particle 3 = complex of PSMD6, Ghost homologue of SEM1, bPSMD3
Evidence (PubMed): 19379695

Step 4: WNT5A binding to FZD promotes PRICKLE1 degradation
Equation: N4GlycoAsn-PalmS WNT5A(36-380) [extracellular region] + WNT5A-binding FZDs [plasma membrane] -> WNT5A:FZD [plasma membrane]
Where:
  N4GlycoAsn-PalmS WNT5A(36-380): with N4-glycosyl-L-asparagine, O-palmitoleyl-L-serine at 244
  WNT5A-binding FZDs = any of FZD5, FZD1, FZD2, FZD3, F1MLJ8, FZD7, FZD8
  WNT5A:FZD = complex of N4GlycoAsn-PalmS WNT5A(36-380), WNT5A-binding FZDs
Evidence (PubMed): 19379695
Follows, from another pathway: secretion of WNT ligands

Members (48): ADRM1, DVL2, F1MLJ8, FZD1, FZD2, FZD3, FZD5, FZD7, FZD8, PARD6A, PRICKLE1, PSMA1, PSMA2, PSMA3, PSMA4, PSMA5, PSMA6, PSMA7, PSMB1, PSMB2, PSMB3, PSMB4, PSMB5, PSMB6, PSMB7, PSMC1, PSMC2, PSMC3, PSMC4, PSMC5, PSMC6, PSMD1, PSMD11, PSMD12, PSMD13, PSMD14, PSMD2, PSMD3, PSMD6, PSMD7, PSMD8, RPS27A, SMURF1, SMURF2, UBA52, UBB, UBC, WNT5A

These steps make up the pathway: Asymmetric localization of PCP proteins
Reactome R-BTA-4608870

Part of: PCP/CE pathway

Evidence (PubMed): 12724779, 16495441, 16687519, 19379695, 17230199